A KEGG organism pathway
Organism: Simonsiella muelleri (Prokaryotes > Bacteria > Betaproteobacteria > Simonsiella)
Genes are placed on KEGG's reference pathway by orthology. The organism may not use every step.

## Reaction sequence 1
(1) Acetyl-CoA <=> Acetyl phosphate. Acetyl-CoA + Orthophosphate <=> CoA + Acetyl phosphate (R00230, EC 2.3.1.8). Catalysed by phosphate acetyltransferase: BWP33_06795.
(2) Acetyl phosphate <=> Acetate. ATP + Acetate <=> ADP + Acetyl phosphate (R00315, EC 2.7.2.1). Catalysed by acetate kinase: BWP33_09210.

## Reaction sequence 2 (genes listed for only part of it)
(1) Acetyl-CoA => Pyruvate. Reaction R01196 or R10866. No gene is listed for this step.
(2) Pyruvate => Phosphoenolpyruvate. ATP + Pyruvate + H2O <=> AMP + Phosphoenolpyruvate + Orthophosphate (R00199, EC 2.7.9.2). Catalysed by pyruvate, water dikinase: BWP33_10575.
(3) Phosphoenolpyruvate => Oxaloacetate. Orthophosphate + Oxaloacetate <=> H2O + Phosphoenolpyruvate + CO2 (R00345, EC 4.1.1.31). Catalysed by phosphoenolpyruvate carboxylase: BWP33_01050.
(4) Oxaloacetate => (S)-Malate. (S)-Malate + NAD+ <=> Oxaloacetate + NADH + H+ (R00342, EC 1.1.1.37). Catalysed by malate dehydrogenase: BWP33_10380.
(5) (S)-Malate <=> Fumarate. (S)-Malate <=> Fumarate + H2O (R01082, EC 4.2.1.2). Catalysed by fumarate hydratase, class I: BWP33_11960.
(6) Fumarate <=> Succinate. Quinone + Succinate <=> Hydroquinone + Fumarate (R02164, EC 1.3.5.1). Catalysed by succinate dehydrogenase flavoprotein subunit: BWP33_02125; succinate dehydrogenase iron-sulfur subunit: sdhB (BWP33_02120); succinate dehydrogenase cytochrome b subunit: BWP33_02135; succinate dehydrogenase membrane anchor subunit: BWP33_02130.
(7) Succinate => Succinyl-CoA. Reaction R00405. No gene is listed for this step.
(8) Succinyl-CoA => 2-Oxoglutarate. Reaction R01197. No gene is listed for this step.
(9) 2-Oxoglutarate => Isocitrate. Isocitrate + NADP+ <=> 2-Oxoglutarate + CO2 + NADPH + H+ (R00267, EC 1.1.1.42). Catalysed by isocitrate dehydrogenase: BWP33_08985.
(10) Isocitrate => cis-Aconitate. Isocitrate <=> cis-Aconitate + H2O (R01900, EC 4.2.1.3). Catalysed by aconitate hydratase 2 / 2-methylisocitrate dehydratase: BWP33_10325.
(11) cis-Aconitate => Citrate. Citrate <=> cis-Aconitate + H2O (R01325, EC 4.2.1.3). Catalysed by aconitate hydratase 2 / 2-methylisocitrate dehydratase: BWP33_10325.
(12) Citrate => (3S)-Citryl-CoA. Reaction R01322. No gene is listed for this step.
(13) (3S)-Citryl-CoA => Oxaloacetate + Acetyl-CoA. Reaction R00354. No gene is listed for this step.

## Further reactions
  Acetyl-CoA => Malonyl-CoA. ATP + Acetyl-CoA + HCO3- <=> ADP + Orthophosphate + Malonyl-CoA (R00742, EC 6.4.1.2). Catalysed by acetyl-CoA carboxylase, biotin carboxylase subunit: BWP33_01485; acetyl-CoA carboxylase carboxyl transferase subunit alpha: BWP33_10395; acetyl-CoA carboxylase carboxyl transferase subunit beta: BWP33_06790; acetyl-CoA carboxylase biotin carboxyl carrier protein: BWP33_01480.
  Formate + Tetrahydrofolate => 10-Formyltetrahydrofolate. Tetrahydrofolate + Formate + ATP <=> ADP + Orthophosphate + 10-Formyltetrahydrofolate (R00943, EC 6.3.4.3). Catalysed by formate--tetrahydrofolate ligase: BWP33_04265.
  10-Formyltetrahydrofolate => 5,10-Methenyltetrahydrofolate. 5,10-Methenyltetrahydrofolate + H2O <=> 10-Formyltetrahydrofolate + H+ (R01655, EC 3.5.4.9). Catalysed by methylenetetrahydrofolate dehydrogenase (NADP+) / methenyltetrahydrofolate cyclohydrolase: BWP33_08125.
  5,10-Methenyltetrahydrofolate => 5,10-Methylenetetrahydrofolate. 5,10-Methylenetetrahydrofolate + NADP+ <=> 5,10-Methenyltetrahydrofolate + NADPH (R01220, EC 1.5.1.5). Catalysed by methylenetetrahydrofolate dehydrogenase (NADP+) / methenyltetrahydrofolate cyclohydrolase: BWP33_08125.
  5,10-Methylenetetrahydrofolate => 5-Methyltetrahydrofolate. 5-Methyltetrahydrofolate + NAD+ <=> 5,10-Methylenetetrahydrofolate + NADH + H+ (R07168, EC 1.5.1.54). Catalysed by methylenetetrahydrofolate reductase (NADH): BWP33_06570.

Name of this pathway: Carbon fixation pathways in prokaryotes - Simonsiella muelleri
KEGG pathway smur00720
Class: Metabolism > Energy metabolism

## Modules complete in this genome
  Phosphate acetyltransferase-acetate kinase pathway, acetyl-CoA => acetate (M00579)
